A KEGG organism pathway
Organism: Betaproteobacteria bacterium GR16-43 (Prokaryotes > Bacteria > Betaproteobacteria > unclassified Betaproteobacteria)
Projected from a reference pathway through KEGG orthologs, so not all of it need apply to this organism.

Reactions
* L-Tyrosine => L-Tyrosyl-tRNA(Tyr). ATP + L-Tyrosine + tRNA(Tyr) <=> AMP + Diphosphate + L-Tyrosyl-tRNA(Tyr) (R02918, EC 6.1.1.1). Catalysed by tyrosyl-tRNA synthetase: BWI17_03000.
* L-Alanine => L-Alanyl-tRNA. ATP + L-Alanine + tRNA(Ala) <=> AMP + Diphosphate + L-Alanyl-tRNA (R03038, EC 6.1.1.7). Catalysed by alanyl-tRNA synthetase: BWI17_19810.
* L-Arginine => L-Arginyl-tRNA(Arg). ATP + L-Arginine + tRNA(Arg) <=> AMP + Diphosphate + L-Arginyl-tRNA(Arg) (R03646, EC 6.1.1.19). Catalysed by arginyl-tRNA synthetase: BWI17_05660.
* L-Asparagine => L-Asparaginyl-tRNA(Asn). ATP + L-Asparagine + tRNA(Asn) <=> AMP + Diphosphate + L-Asparaginyl-tRNA(Asn) (R03648, EC 6.1.1.22). Catalysed by asparaginyl-tRNA synthetase: BWI17_11650.
* L-Asparaginyl-tRNA(Asn) => L-Aspartyl-tRNA(Asn). L-Asparaginyl-tRNA(Asn) + L-Glutamate + Orthophosphate + ADP <=> L-Aspartyl-tRNA(Asn) + L-Glutamine + ATP + H2O (R04212, EC 6.3.5.6). Catalysed by aspartyl-tRNA(Asn)/glutamyl-tRNA(Gln) amidotransferase subunit A: BWI17_06160; aspartyl-tRNA(Asn)/glutamyl-tRNA(Gln) amidotransferase subunit B: gatB (BWI17_06165); aspartyl-tRNA(Asn)/glutamyl-tRNA(Gln) amidotransferase subunit C: BWI17_06155.
* L-Cysteine => L-Cysteinyl-tRNA(Cys). ATP + L-Cysteine + tRNA(Cys) <=> AMP + Diphosphate + L-Cysteinyl-tRNA(Cys) (R03650, EC 6.1.1.16). Catalysed by cysteinyl-tRNA synthetase: BWI17_19020.
* L-Glutamine => Glutaminyl-tRNA. ATP + L-Glutamine + tRNA(Gln) <=> AMP + Diphosphate + Glutaminyl-tRNA (R03652, EC 6.1.1.18). Catalysed by glutaminyl-tRNA synthetase: BWI17_01835.
* Glutaminyl-tRNA => L-Glutamyl-tRNA(Gln). Glutaminyl-tRNA + L-Glutamate + Orthophosphate + ADP <=> L-Glutamyl-tRNA(Gln) + L-Glutamine + ATP + H2O (R03905, EC 6.3.5.7). Catalysed by aspartyl-tRNA(Asn)/glutamyl-tRNA(Gln) amidotransferase subunit A: BWI17_06160; aspartyl-tRNA(Asn)/glutamyl-tRNA(Gln) amidotransferase subunit B: gatB; aspartyl-tRNA(Asn)/glutamyl-tRNA(Gln) amidotransferase subunit C: BWI17_06155.
* Glycine => Glycyl-tRNA(Gly). ATP + Glycine + tRNA(Gly) <=> AMP + Diphosphate + Glycyl-tRNA(Gly) (R03654, EC 6.1.1.14). Catalysed by glycyl-tRNA synthetase alpha chain: BWI17_03190; glycyl-tRNA synthetase beta chain: BWI17_03185.
* L-Histidine => L-Histidyl-tRNA(His). ATP + L-Histidine + tRNA(His) <=> AMP + Diphosphate + L-Histidyl-tRNA(His) (R03655, EC 6.1.1.21). Catalysed by histidyl-tRNA synthetase: BWI17_12720.
* L-Isoleucine => L-Isoleucyl-tRNA(Ile). ATP + L-Isoleucine + tRNA(Ile) <=> AMP + Diphosphate + L-Isoleucyl-tRNA(Ile) (R03656, EC 6.1.1.5). Catalysed by isoleucyl-tRNA synthetase: BWI17_08455.
* L-Leucine => L-Leucyl-tRNA. ATP + L-Leucine + tRNA(Leu) <=> AMP + Diphosphate + L-Leucyl-tRNA (R03657, EC 6.1.1.4). Catalysed by leucyl-tRNA synthetase: BWI17_04495.
* L-Lysine => L-Lysyl-tRNA. ATP + L-Lysine + tRNA(Lys) <=> AMP + Diphosphate + L-Lysyl-tRNA (R03658, EC 6.1.1.6). Catalysed by lysyl-tRNA synthetase, class II: BWI17_14155.
* L-Methionine => L-Methionyl-tRNA. ATP + L-Methionine + tRNA(Met) <=> AMP + Diphosphate + L-Methionyl-tRNA (R03659, EC 6.1.1.10). Catalysed by methionyl-tRNA synthetase: BWI17_19980.
* L-Methionyl-tRNA + 10-Formyltetrahydrofolate <=> Tetrahydrofolate + N-Formylmethionyl-tRNA (R03940, EC 2.1.2.9). Catalysed by methionyl-tRNA formyltransferase: BWI17_05250, BWI17_09295, BWI17_13785, BWI17_14780.
* L-Phenylalanine => L-Phenylalanyl-tRNA(Phe). ATP + L-Phenylalanine + tRNA(Phe) <=> AMP + Diphosphate + L-Phenylalanyl-tRNA(Phe) (R03660, EC 6.1.1.20). Catalysed by phenylalanyl-tRNA synthetase alpha chain: BWI17_14500; phenylalanyl-tRNA synthetase beta chain: BWI17_14505.
* L-Proline => L-Prolyl-tRNA(Pro). ATP + L-Proline + tRNA(Pro) <=> AMP + Diphosphate + L-Prolyl-tRNA(Pro) (R03661, EC 6.1.1.15). Catalysed by prolyl-tRNA synthetase: BWI17_10820.
* L-Serine => L-Seryl-tRNA(Ser). ATP + L-Serine + tRNA(Ser) <=> AMP + Diphosphate + L-Seryl-tRNA(Ser) (R03662, EC 6.1.1.11). Catalysed by seryl-tRNA synthetase: BWI17_13870.
* L-Threonine => L-Threonyl-tRNA(Thr). ATP + L-Threonine + tRNA(Thr) <=> AMP + Diphosphate + L-Threonyl-tRNA(Thr) (R03663, EC 6.1.1.3). Catalysed by threonyl-tRNA synthetase: BWI17_14480.
* L-Tryptophan => L-Tryptophanyl-tRNA(Trp). ATP + L-Tryptophan + tRNA(Trp) <=> AMP + Diphosphate + L-Tryptophanyl-tRNA(Trp) (R03664, EC 6.1.1.2). Catalysed by tryptophanyl-tRNA synthetase: BWI17_22330.
* L-Valine => L-Valyl-tRNA(Val). ATP + L-Valine + tRNA(Val) <=> AMP + Diphosphate + L-Valyl-tRNA(Val) (R03665, EC 6.1.1.9). Catalysed by valyl-tRNA synthetase: BWI17_19660.
* L-Aspartate => L-Aspartyl-tRNA(Asp). tRNA(Asp) + L-Aspartate + ATP <=> L-Aspartyl-tRNA(Asp) + Diphosphate + AMP (R05577, EC 6.1.1.12). Catalysed by aspartyl-tRNA synthetase: BWI17_09010.
* L-Glutamate => L-Glutamyl-tRNA(Glu). tRNA(Glu) + L-Glutamate + ATP <=> L-Glutamyl-tRNA(Glu) + Diphosphate + AMP (R05578, EC 6.1.1.17). Catalysed by glutamyl-tRNA synthetase: BWI17_18480.
* L-Serine => L-Seryl-tRNA(Sec). ATP + L-Serine + tRNA(Sec) <=> AMP + Diphosphate + L-Seryl-tRNA(Sec) (R08218, EC 6.1.1.11). Catalysed by seryl-tRNA synthetase: BWI17_13870.

Other genes on the map
* BWI17_02985: tRNA-Ala [K14218]
* BWI17_04065: tRNA-Ala [K14218]
* BWI17_18475: tRNA-Ala [K14218]
* BWI17_19530: tRNA-Ala [K14218]
* BWI17_05735: tRNA-Arg [K14219]
* BWI17_18225: tRNA-Arg [K14219]
* BWI17_20095: tRNA-Arg [K14219]
* BWI17_21050: tRNA-Arg [K14219]
* BWI17_16315: tRNA-Asn [K14220]
* BWI17_12915: tRNA-Asp [K14221]
* BWI17_15400: tRNA-Cys [K14222]
* BWI17_03285: tRNA-Gln [K14223]
* BWI17_18470: tRNA-Glu [K14224]
* BWI17_04890: tRNA-Gly [K14225]
* BWI17_08730: tRNA-Gly [K14225]
* BWI17_15395: tRNA-Gly [K14225]
* BWI17_20085: tRNA-His [K14226]
* BWI17_02990: tRNA-Ile [K14227]
* BWI17_19535: tRNA-Ile [K14227]
* BWI17_09980: tRNA-Leu [K14228]
* BWI17_12775: tRNA-Leu [K14228]
* BWI17_12880: tRNA-Leu [K14228]
* BWI17_15780: tRNA-Leu [K14228]
* BWI17_22475: tRNA-Leu [K14228]
* BWI17_02165: tRNA-Lys [K14229]
* BWI17_20180: tRNA-Lys [K14229]
* BWI17_01120: tRNA-Met [K14230]
* BWI17_03255: tRNA-Met [K14230]
* BWI17_19545: tRNA-Met [K14230]
* BWI17_07380: tRNA-Phe [K14231]
* BWI17_10875: tRNA-Pro [K14232]
* BWI17_14795: tRNA-Pro [K14232]
* BWI17_20100: tRNA-Pro [K14232]
* BWI17_18150: tRNA-Ser [K14233]
* BWI17_19635: tRNA-Ser [K14233]
* BWI17_21070: tRNA-Ser [K14233]
* BWI17_21135: tRNA-Ser [K14233]
* BWI17_08405: tRNA-Thr [K14234]
* BWI17_08715: tRNA-Thr [K14234]
* BWI17_08735: tRNA-Thr [K14234]
* BWI17_08745: tRNA-Trp [K14235]
* BWI17_08725: tRNA-Tyr [K14236]
* BWI17_12910: tRNA-Val [K14237]
* BWI17_14300: tRNA-Val [K14237]
* BWI17_18490: tRNA-Val [K14237]

Name of this pathway: Aminoacyl-tRNA biosynthesis - Betaproteobacteria bacterium GR16-43
KEGG pathway beba00970
Class: Genetic Information Processing > Translation
